Organism: Marchantia polymorpha
Source: MapMan bin assignment (MapMan store resource 538)

Genes assigned to this bin (1):
- mapoly0061s0132

MapMan bin: Cytoskeleton organisation > microtubular network > Kinesin microtubule-based motor protein activities > motor protein (Kinesin-13)
Identifier: 20.1.3.11
Parent bin: Cytoskeleton organisation > microtubular network > Kinesin microtubule-based motor protein activities
